A KEGG organism pathway
Organism: Pampinifervens florentissimum (Prokaryotes > Bacteria > Aquificota > Pampinifervens)
Genes are placed on KEGG's reference pathway by orthology. The organism may not use every step.
Only part of this genome's gene assignments is listed here.

Reaction sequence 1 (genes listed for only part of it)
Step 1: Acetyl-[acyl-carrier protein] + Malonyl-[acyl-carrier protein] => Acetoacetyl-[acp]. Acetyl-[acyl-carrier protein] + Malonyl-[acyl-carrier protein] <=> Acetoacetyl-[acp] + CO2 + Acyl-carrier protein (R04355, EC 2.3.1.179). Catalysed by 3-oxoacyl-[acyl-carrier-protein] synthase II: fabF (G3M65_06660).
Step 2: Acetoacetyl-[acp] <=> (3R)-3-Hydroxybutanoyl-[acyl-carrier protein]. (3R)-3-Hydroxybutanoyl-[acyl-carrier protein] + NADP+ <=> Acetoacetyl-[acp] + NADPH + H+ (R04533, EC 1.1.1.100). Catalysed by 3-oxoacyl-[acyl-carrier protein] reductase: fabG (G3M65_09920).
Step 3: (3R)-3-Hydroxybutanoyl-[acyl-carrier protein] <=> But-2-enoyl-[acyl-carrier protein]. Reaction R04428.
Step 4: But-2-enoyl-[acyl-carrier protein] <=> Butyryl-[acp]. Reaction R04429 or R04430.
Step 5: Butyryl-[acp] + Malonyl-[acyl-carrier protein] => 3-Oxohexanoyl-[acp]. Butyryl-[acp] + Malonyl-[acyl-carrier protein] <=> 3-Oxohexanoyl-[acp] + CO2 + Acyl-carrier protein (R04952, EC 2.3.1.179). Catalysed by 3-oxoacyl-[acyl-carrier-protein] synthase II: fabF.
Step 6: 3-Oxohexanoyl-[acp] <=> (3R)-3-Hydroxyhexanoyl-[acyl-carrier protein]. (3R)-3-Hydroxyhexanoyl-[acyl-carrier protein] + NADP+ <=> 3-Oxohexanoyl-[acp] + NADPH + H+ (R04953, EC 1.1.1.100). Catalysed by 3-oxoacyl-[acyl-carrier protein] reductase: fabG.
Step 7: (3R)-3-Hydroxyhexanoyl-[acyl-carrier protein] <=> trans-Hex-2-enoyl-[acp]. Reaction R04954.
Step 8: trans-Hex-2-enoyl-[acp] <=> Hexanoyl-[acp]. Reaction R04955 or R04956.
Step 9: Hexanoyl-[acp] + Malonyl-[acyl-carrier protein] => 3-Oxooctanoyl-[acp]. Hexanoyl-[acp] + Malonyl-[acyl-carrier protein] <=> 3-Oxooctanoyl-[acp] + CO2 + Acyl-carrier protein (R04957, EC 2.3.1.179). Catalysed by 3-oxoacyl-[acyl-carrier-protein] synthase II: fabF.
Step 10: 3-Oxooctanoyl-[acp] <=> (3R)-3-Hydroxyoctanoyl-[acyl-carrier protein]. (3R)-3-Hydroxyoctanoyl-[acyl-carrier protein] + NADP+ <=> 3-Oxooctanoyl-[acp] + NADPH + H+ (R04536, EC 1.1.1.100). Catalysed by 3-oxoacyl-[acyl-carrier protein] reductase: fabG.
Step 11: (3R)-3-Hydroxyoctanoyl-[acyl-carrier protein] <=> trans-Oct-2-enoyl-[acp]. Reaction R04537.
Step 12: trans-Oct-2-enoyl-[acp] <=> Octanoyl-[acp]. Reaction R04958 or R04959.
Step 13: Octanoyl-[acp] + Malonyl-[acyl-carrier protein] => 3-Oxodecanoyl-[acp]. Octanoyl-[acp] + Malonyl-[acyl-carrier protein] <=> 3-Oxodecanoyl-[acp] + CO2 + Acyl-carrier protein (R04960, EC 2.3.1.179). Catalysed by 3-oxoacyl-[acyl-carrier-protein] synthase II: fabF.
Step 14: 3-Oxodecanoyl-[acp] <=> (3R)-3-Hydroxydecanoyl-[acyl-carrier protein]. (3R)-3-Hydroxydecanoyl-[acyl-carrier protein] + NADP+ <=> 3-Oxodecanoyl-[acp] + NADPH (R04534, EC 1.1.1.100). Catalysed by 3-oxoacyl-[acyl-carrier protein] reductase: fabG.
Step 15: (3R)-3-Hydroxydecanoyl-[acyl-carrier protein] <=> trans-Dec-2-enoyl-[acp]. Reaction R04535.
Step 16: trans-Dec-2-enoyl-[acp] <=> Decanoyl-[acp]. Reaction R04961 or R04962.
Step 17: Decanoyl-[acp] + Malonyl-[acyl-carrier protein] => 3-Oxododecanoyl-[acp]. Decanoyl-[acp] + Malonyl-[acyl-carrier protein] <=> 3-Oxododecanoyl-[acp] + CO2 + Acyl-carrier protein (R04963, EC 2.3.1.179). Catalysed by 3-oxoacyl-[acyl-carrier-protein] synthase II: fabF.
Step 18: 3-Oxododecanoyl-[acp] <=> (3R)-3-Hydroxydodecanoyl-[acyl-carrier protein]. (3R)-3-Hydroxydodecanoyl-[acyl-carrier protein] + NADP+ <=> 3-Oxododecanoyl-[acp] + NADPH + H+ (R04964, EC 1.1.1.100). Catalysed by 3-oxoacyl-[acyl-carrier protein] reductase: fabG.
Step 19: (3R)-3-Hydroxydodecanoyl-[acyl-carrier protein] <=> trans-Dodec-2-enoyl-[acp]. Reaction R04965.
Step 20: trans-Dodec-2-enoyl-[acp] <=> Dodecanoyl-[acyl-carrier protein]. Reaction R04724 or R04725.
Step 21: Dodecanoyl-[acyl-carrier protein] + Malonyl-[acyl-carrier protein] => 3-Oxotetradecanoyl-[acp]. Dodecanoyl-[acyl-carrier protein] + Malonyl-[acyl-carrier protein] <=> 3-Oxotetradecanoyl-[acp] + CO2 + Acyl-carrier protein (R04726, EC 2.3.1.179). Catalysed by 3-oxoacyl-[acyl-carrier-protein] synthase II: fabF.
Step 22: 3-Oxotetradecanoyl-[acp] <=> (3R)-3-Hydroxytetradecanoyl-[acyl-carrier protein]. (3R)-3-Hydroxytetradecanoyl-[acyl-carrier protein] + NADP+ <=> 3-Oxotetradecanoyl-[acp] + NADPH + H+ (R04566, EC 1.1.1.100). Catalysed by 3-oxoacyl-[acyl-carrier protein] reductase: fabG.
Step 23: (3R)-3-Hydroxytetradecanoyl-[acyl-carrier protein] <=> trans-Tetradec-2-enoyl-[acp]. Reaction R04568.
Step 24: trans-Tetradec-2-enoyl-[acp] <=> Tetradecanoyl-[acp]. Reaction R04966 or R04967.
Step 25: Tetradecanoyl-[acp] + Malonyl-[acyl-carrier protein] => 3-Oxohexadecanoyl-[acp]. Tetradecanoyl-[acp] + Malonyl-[acyl-carrier protein] <=> 3-Oxohexadecanoyl-[acp] + CO2 + Acyl-carrier protein (R04968, EC 2.3.1.179). Catalysed by 3-oxoacyl-[acyl-carrier-protein] synthase II: fabF.
Step 26: 3-Oxohexadecanoyl-[acp] <=> (3R)-3-Hydroxypalmitoyl-[acyl-carrier protein]. (3R)-3-Hydroxypalmitoyl-[acyl-carrier protein] + NADP+ <=> 3-Oxohexadecanoyl-[acp] + NADPH + H+ (R04543, EC 1.1.1.100). Catalysed by 3-oxoacyl-[acyl-carrier protein] reductase: fabG.
Step 27: (3R)-3-Hydroxypalmitoyl-[acyl-carrier protein] <=> trans-Hexadec-2-enoyl-[acp]. Reaction R04544.
Step 28: trans-Hexadec-2-enoyl-[acp] <=> Hexadecanoyl-[acp]. Reaction R04969 or R04970.

Further reactions
- Acetyl-CoA <=> Malonyl-CoA. ATP + Acetyl-CoA + HCO3- <=> ADP + Orthophosphate + Malonyl-CoA (R00742, EC 6.4.1.2). Catalysed by acetyl-CoA carboxylase, biotin carboxylase subunit: accC (G3M65_02380); acetyl-CoA carboxylase biotin carboxyl carrier protein: accB (G3M65_03190).
- Acyl-[acyl-carrier protein] + Malonyl-[acyl-carrier protein] => 3-Oxoacyl-[acyl-carrier protein]. Acyl-[acyl-carrier protein] + Malonyl-[acyl-carrier protein] <=> 3-Oxoacyl-[acyl-carrier protein] + CO2 + Acyl-carrier protein (R02768, EC 2.3.1.179). Catalysed by 3-oxoacyl-[acyl-carrier-protein] synthase II: fabF.
- 3-Oxoacyl-[acyl-carrier protein] <=> (3R)-3-Hydroxyacyl-[acyl-carrier protein]. (3R)-3-Hydroxyacyl-[acyl-carrier protein] + NADP+ <=> 3-Oxoacyl-[acyl-carrier protein] + NADPH + H+ (R02767, EC 1.1.1.100). Catalysed by 3-oxoacyl-[acyl-carrier protein] reductase: fabG.
- Hexadecanoyl-[acp] + Malonyl-[acyl-carrier protein] => 3-Oxostearoyl-[acp]. Hexadecanoyl-[acp] + Malonyl-[acyl-carrier protein] <=> 3-Oxostearoyl-[acp] + Acyl-carrier protein + CO2 (R07762, EC 2.3.1.179). Catalysed by 3-oxoacyl-[acyl-carrier-protein] synthase II: fabF.
- 3-Oxostearoyl-[acp] <=> (3R)-3-Hydroxyoctadecanoyl-[acyl-carrier protein]. 3-Oxostearoyl-[acp] + NADPH + H+ <=> (3R)-3-Hydroxyoctadecanoyl-[acyl-carrier protein] + NADP+ (R07763, EC 1.1.1.100). Catalysed by 3-oxoacyl-[acyl-carrier protein] reductase: fabG.

Name of this pathway: Fatty acid biosynthesis - Pampinifervens florentissimum
KEGG pathway pflo00061
Class: Metabolism > Lipid metabolism

Modules complete in this genome
- Fatty acid biosynthesis, elongation (M00083)
